Glutathione metabolism in Gemmobacter megaterium

Class: Sulfur metabolism. Proteins placed by automatic annotation (unreviewed entries).

Member: gamma-glutamyltransferase (EC 2.3.2.2); glutathione gamma-glutamate hydrolase (EC 3.4.19.13). Genes: SAMN05421774_103202 (A0A1N7N8S7)
  an N-terminal (5-L-glutamyl)-[peptide] + an alpha-amino acid = 5-L-glutamyl amino acid + an N-terminal L-alpha-aminoacyl-[peptide] [RHEA:23904]
  glutathione + H2O = L-cysteinylglycine + L-glutamate [RHEA:28807]
  an S-substituted glutathione + H2O = an S-substituted L-cysteinylglycine + L-glutamate [RHEA:59468]
